16bestgem Ectocarpus fasciculatus MALE: chorismate biosynthesis from 3-dehydroquinate
Organism: Ectocarpus fasciculatus
5 reactions and 11 genes.

- 3-dehydroquinate ⇌ H2O + 3-dehydroshikimate in the cytosol. 3-Dehydroquinate hydro-lyase, encoded by (E_fasciculatus_M_contig13_2703_1) or (E_fasciculatus_M_contig23_7657_1) or (E_fasciculatus_M_contig17_4967_1).
- H+ + 3-dehydroshikimate + NADPH → shikimate + NADP+ in the cytosol. Shikimate:NADP+ 5-oxidoreductase, encoded by E_fasciculatus_M_contig13_2703_1.
- shikimate + ATP → H+ + shikimate 3-phosphate + ADP in the cytosol. ATP:shikimate 3-phosphotransferase, encoded by (E_fasciculatus_M_contig13_2746_1) or (E_fasciculatus_M_contig13_2703_1).
- shikimate 3-phosphate + phosphoenolpyruvate ⇌ phosphate + 5-enolpyruvoyl-shikimate 3-phosphate in the cytosol. Phosphoenolpyruvate:3-phosphoshikimate, encoded by (E_fasciculatus_M_contig13_2703_1) or (E_fasciculatus_M_contig153_4153_1) or (E_fasciculatus_M_contig2_6337_1 and E_fasciculatus_M_contig2_6338_1).
- 5-enolpyruvoyl-shikimate 3-phosphate → chorismate + phosphate in the cytosol. 5-O-(1-Carboxyvinyl)-3-phosphoshikimate phosphate-lyase, encoded by (E_fasciculatus_M_contig117_1811_1) or (E_fasciculatus_M_contig16_4460_1 and E_fasciculatus_M_contig16_4461_1) or (E_fasciculatus_M_contig16_4461_1) or (E_fasciculatus_M_contig16_4459_1).